Organism: Mus musculus
EC: 5.3.1.6

## Reactions catalysed
D-Ribulose 5-phosphate <=> D-Ribose 5-phosphate

Enzyme or complex: Ribose-5-phosphate isomerase (Rpia, UniProt P47968)